Glyoxylate and dicarboxylate metabolism in Eisenibacter elegans DSM 3317
Subsystem of EMBL GEMs Eisenibacter elegans DSM 3317, a genome-scale metabolic model of Eisenibacter elegans DSM 3317. It holds 3 reactions and 2 genes.
The model file names no subsystems; reactions are grouped by the subsystem or pathway that their identifiers have in BiGG, VMH, KEGG or MetaCyc, so a group may be only a fragment of its pathway.

- Glycolate + O2 → Glyoxylate + Hydrogen peroxide in the cytosol. Glycolate oxidase (EC 1.1.3.15), no gene assigned.
- Glyoxylate + H2O + NAD+ → 2 H+ + NADH + Oxalate in the cytosol. Glyoxylate oxidase, encoded by WP_027000053.1 or WP_027000846.1.
- Glyoxylate + L-Serine ⇌ Glycine + Hydroxypyruvate in the cytosol. Serine-glyoxilate aminotransferase (EC 2.6.1.45), no gene assigned.

Genes: WP_027000053.1, WP_027000846.1